Chromatin organisation > post-translational histone modification > histone acetylation > NuA4 histone acetyltransferase complex > helicase component RVB
Aegilops tauschii, MapMan bin assignment (PLAZA 5.0)

Identifier: 12.3.1.1.4
Parent bin: Chromatin organisation > post-translational histone modification > histone acetylation > NuA4 histone acetyltransferase complex

Genes assigned to this bin (3):
- AET3Gv20085100
- AET2Gv20402000
- AET4Gv20079400
